EMBL GEMs Blastochloris viridis ATCC 19567: Pyruvate metabolism
Organism: Blastochloris viridis ATCC 19567
5 reactions and 7 genes.
The model file names no subsystems; reactions are grouped by the subsystem or pathway that their identifiers have in BiGG, VMH, KEGG or MetaCyc, so a group may be only a fragment of its pathway.

reaction | equation | compartment | EC | gene rule | PMID
ACKr: Acetate kinase | Acetate + ATP <-> Acetyl phosphate + ADP | cytosol | 2.7.2.15 | WP_055036032.1 | -
ACS: Acetyl-CoA synthetase | Acetate + ATP + CoA -> Acetyl-CoA + AMP + Diphosphate | cytosol | 6.2.1.1 | WP_055036001.1 or WP_055038335.1 | -
SUCOAACTr: Succinyl-CoA:acetate CoA transferase | Acetate + Succinyl-CoA <-> Acetyl-CoA + Succinate | cytosol | 2.8.3.18 | WP_055038797.1 | -
ALCD2x: Alcohol dehydrogenase (ethanol) | Ethanol + NAD+ <-> Acetaldehyde + H+ + NADH | cytosol | 1.1.1.71 | WP_055037758.1 or WP_055038304.1 | -
LDH_D: D-lactate dehydrogenase | D-Lactate + NAD+ <-> H+ + NADH + Pyruvate | cytosol | 1.1.1.28 | WP_055037447.1 | -

Genes: WP_055036032.1, WP_055036001.1, WP_055038335.1, WP_055037758.1, WP_055038304.1, WP_055037447.1, WP_055038797.1